MapMan bin: Protein homeostasis > ubiquitin-proteasome system > membrane-associated protein degradation > ER-associated protein degradation (ERAD) > HRD1 E3 ubiquitin ligase complex > substrate recruitment component OS9
Species: Oropetium thomaeum
Database: MapMan bin assignment (PLAZA 5.0)
Identifier: 19.2.4.2.1.4
Parent bin: Protein homeostasis > ubiquitin-proteasome system > membrane-associated protein degradation > ER-associated protein degradation (ERAD) > HRD1 E3 ubiquitin ligase complex

Genes assigned to this bin (2):
- Ot_Chr7_g16508
- Ot_Chr2_g15779
